AGORA2 Helicobacter macacae MIT 99 5501: Lipopolysaccharide biosynthesis
Organism: Helicobacter macacae MIT 99 5501
30 reactions and 16 genes.
Reactions are grouped by the subsystem they have in other AGORA2 strains.

1. 3-deoxy-D-manno-octulosonic-acid 8-phosphate synthease, reversible (KDOPSr), EC 2.5.1.55
   D-Arabinose 5-phosphate + H2O + Phosphoenolpyruvate <=> 3-Deoxy-D-manno-octulosonate 8-phosphate + phosphate  (cytoplasm)
   Genes: HMPREF2086_RS01105

2. 3-deoxy-manno-octulosonate-8-phosphatase (KDOPP), EC 3.1.3.45
   H2O + 3-Deoxy-D-manno-octulosonate 8-phosphate => 3-Deoxy-D-manno-2-octulosonate + phosphate  (cytoplasm)
   Genes: HMPREF2086_RS06610

3. 3-deoxy-manno-octulosonate cytidylyltransferase (KDOCT2), EC 2.7.7.38
   CTP + 3-Deoxy-D-manno-2-octulosonate => CMP-3-deoxy-D-manno-octulosonate + Diphosphate  (cytoplasm)
   Genes: HMPREF2086_RS02475

4. 3-deoxy-D-manno-octulosonic acid transferase (CDOSKT), EC 2.4.99.13
   CMP-3-deoxy-D-manno-octulosonate + KDO-lipid IV(A) <=> CMP + H+ + KDO(2)-lipid IV(A)  (cytoplasm)
   Genes: HMPREF2086_RS08990

5. Endotoxin Synthesis (lauroyl transferase) (EDTXS1), EC 2.3.1.-
   Dodecanoyl-ACP (n-C12:0ACP) + KDO(2)-lipid IV(A) => acyl carrier protein + KDO(2)-lipid IV(A) with laurate  (cytoplasm)
   Genes: HMPREF2086_RS08440

6. Endotoxin Synthesis (myristoyl transferase) (EDTXS2), EC 2.3.1.-
   KDO(2)-lipid IV(A) with laurate + Myristoyl-ACP (n-C14:0ACP) => acyl carrier protein + KDO(2)-lipid (A)  (cytoplasm)

7. heptosyltransferase I (LPS core synthesis) (HEPT1), EC 2.4.1.-
   ADP-L-glycero-D-manno-heptose + KDO(2)-lipid (A) => ADP + H+ + heptosyl-kdo2-lipidA  (cytoplasm)
   Genes: HMPREF2086_RS11015

8. heptosyltransferase II (LPS core synthesis) (HEPT2), EC 2.4.1.-
   ADP-L-glycero-D-manno-heptose + heptosyl-kdo2-lipidA => ADP + H+ + heptosyl-heptosyl-kdo2-lipidA  (cytoplasm)
   Genes: HMPREF2086_RS07410

9. LPS heptose kinase I (LPS core synthesis) (HEPK1), EC 2.7.1.166
   ATP + heptosyl-heptosyl-kdo2-lipidA => ADP + H+ + phospho-heptosyl-heptosyl-kdo2-lipidA  (cytoplasm)

10. heptosyltransferase III (LPS core synthesis) (HEPT3), EC 2.4.1.-
   ADP-L-glycero-D-manno-heptose + phospho-heptosyl-heptosyl-kdo2-lipidA => ADP + H+ + heptosyl-phospho-heptosyl-heptosyl-kdo2-lipidA  (cytoplasm)

11. LPS heptose kinase II (LPS core synthesis) (HEPK2), EC 2.7.1.167
   ATP + heptosyl-phospho-heptosyl-heptosyl-kdo2-lipidA => ADP + H+ + phospho-heptosyl-phospho-heptosyl-heptosyl-kdo2-lipidA  (cytoplasm)

12. 3-deoxy-D-manno-octulosonic acid transferase III (LPS core biosynthesis) (MOAT3C), EC 2.4.99.12
   CMP-3-deoxy-D-manno-octulosonate + phospho-heptosyl-phospho-heptosyl-heptosyl-kdo2-lipidA => CMP + H+ + kdo-phospho-heptosyl-phospho-heptosyl-heptosyl-kdo2-lipidA  (cytoplasm)

13. rhamnosyltransferase I (LPS core biosynthesis) (RHAT1), EC 2.4.1.-
   dTDP-L-rhamnose + kdo-phospho-heptosyl-phospho-heptosyl-heptosyl-kdo2-lipidA => dTDP + H+ + inner core oligosaccharide lipid A (E coli)  (cytoplasm)

14. glucosyltransferase I (LPS core synthesis) (GLCTR1), EC 2.4.1.-
   inner core oligosaccharide lipid A (E coli) + UDPglucose => glucosyl-inner core oligosaccharide lipid A + H+ + UDP  (cytoplasm)

15. galactosyltransferase I (LPS core synthesis) (GALT1), EC 2.4.1.-
   glucosyl-inner core oligosaccharide lipid A + UDPglucose => galactosyl-glucosyl-inner core oligosaccharide lipid A + H+ + UDP  (cytoplasm)

16. glucosyltransferase II (LPS core synthesis) (GLCTR2), EC 2.4.1.-
   galactosyl-glucosyl-inner core oligosaccharide lipid A + UDPglucose => glucosyl-galactosyl-glucosyl-inner core oligosaccharide lipid A + H+ + UDP  (cytoplasm)

17. glucosyltransferase III (LPS core synthesis) (GLCTR3), EC 2.4.1.-
   glucosyl-galactosyl-glucosyl-inner core oligosaccharide lipid A + UDPglucose => glucosyl-glucosyl-galactosyl-glucosyl-inner core oligosaccharide lipid A + H+ + UDP  (cytoplasm)

18. heptosyltransferase IV (LPS core synthesis) (HEPT4), EC 2.4.1.56
   ADP-L-glycero-D-manno-heptose + glucosyl-glucosyl-galactosyl-glucosyl-inner core oligosaccharide lipid A => ADP + core oligosaccharide lipid A + H+  (cytoplasm)

19. 3-deoxy-D-manno-octulosonic acid transferase (MOAT), EC 2.4.99.12
   CMP-3-deoxy-D-manno-octulosonate + 2,3,23-Tetrakis(beta-hydroxymyristoyl)-D-glucosaminyl-1,6-beta-D-glucosamine 1,4-bisphosphate => CMP + H+ + KDO-lipid IV(A)  (cytoplasm)
   Genes: HMPREF2086_RS08990

20. sedoheptulose 7-phosphate isomerase (reversible) (S7PIr), EC 5.3.1.-
   Sedoheptulose 7-phosphate <=> D-Glycero-D-manno-heptose 7-phosphate  (cytoplasm)
   Genes: HMPREF2086_RS03755

21. D-glycero-D-manno-heptose 7-phosphate kinase (GMHEPK), EC 2.7.1.167, 2.7.7.70
   ATP + D-Glycero-D-manno-heptose 7-phosphate => ADP + D-Glycero-D-manno-heptose 1,7-bisphosphate + H+  (cytoplasm)
   Genes: HMPREF2086_RS09875 or HMPREF2086_RS09875

22. D-glycero-D-manno-heptose 1,7-bisphosphate phosphatase (GMHEPPA), EC 3.1.3.82, 3.1.3.83
   D-Glycero-D-manno-heptose 1,7-bisphosphate + H2O => D-Glycero-D-manno-heptose 1-phosphate + phosphate  (cytoplasm)
   Genes: HMPREF2086_RS09865

23. D-glycero-D-manno-hepose 1-phosphate adenyltransferase (GMHEPAT), EC 2.7.1.167, 2.7.7.70
   ATP + D-Glycero-D-manno-heptose 1-phosphate + H+ => ADP-D-glycero-D-manno-heptose + Diphosphate  (cytoplasm)
   Genes: HMPREF2086_RS09875 or HMPREF2086_RS09875

24. ADP-D-glycero-D-manno-heptose epimerase (AGMHE), EC 5.1.3.20
   ADP-D-glycero-D-manno-heptose => ADP-L-glycero-D-manno-heptose  (cytoplasm)
   Genes: HMPREF2086_RS09870

25. dTDP-4-dehydrorhamnose reductase, reversible (TDPDRRr), EC 1.1.1.133
   dTDP-4-dehydro-6-deoxy-L-mannose(2-) + H+ + NADPH <=> dTDP-L-rhamnose + NADP+  (cytoplasm)
   Genes: HMPREF2086_RS00315

26. UDP-3-O-acetylglucosamine deacetylase (UHGADA), EC 3.5.1.108
   H2O + UDP-3-O-(3-hydroxytetradecanoyl)-N-acetylglucosamine => Acetate + UDP-3-O-(3-hydroxytetradecanoyl)-D-glucosamine  (cytoplasm)
   Genes: HMPREF2086_RS09585

27. UDP-3-O-(3-hydroxymyristoyl)glucosamine acyltransferase (U23GAAT), EC 2.3.1.191
   (R)-3-Hydroxytetradecanoyl-[acyl-carrier protein] + UDP-3-O-(3-hydroxytetradecanoyl)-D-glucosamine => acyl carrier protein + H+ + UDP-2,3-bis(3-hydroxytetradecanoyl)glucosamine  (cytoplasm)
   Genes: HMPREF2086_RS04115

28. Lipid A disaccaride synthase (LPADSS), EC 2.4.1.182
   2,3-Bis(3-hydroxytetradecanoyl)-beta-D-glucosaminyl 1-phosphate + UDP-2,3-bis(3-hydroxytetradecanoyl)glucosamine => H+ + Lipid A Disaccharide + UDP  (cytoplasm)
   Genes: HMPREF2086_RS11725

29. Tetraacyldisaccharide 4kinase (TDSK), EC 2.7.1.130
   ATP + Lipid A Disaccharide => ADP + H+ + 2,3,23-Tetrakis(beta-hydroxymyristoyl)-D-glucosaminyl-1,6-beta-D-glucosamine 1,4-bisphosphate  (cytoplasm)
   Genes: HMPREF2086_RS03580

30. UDP-sugar hydrolase (USHD), EC 3.6.1.45
   H2O + UDP-2,3-bis(3-hydroxytetradecanoyl)glucosamine => 2 H+ + 2,3-Bis(3-hydroxytetradecanoyl)-beta-D-glucosaminyl 1-phosphate + UMP  (cytoplasm)

Genes: HMPREF2086_RS09870, HMPREF2086_RS08990, HMPREF2086_RS08440, HMPREF2086_RS09875, HMPREF2086_RS09865, HMPREF2086_RS11015, HMPREF2086_RS07410, HMPREF2086_RS02475, HMPREF2086_RS06610, HMPREF2086_RS01105, HMPREF2086_RS11725, HMPREF2086_RS03755, HMPREF2086_RS00315, HMPREF2086_RS03580, HMPREF2086_RS04115, HMPREF2086_RS09585